Organism: Theobroma cacao
Source: CocoaCyc enzyme list, placed on PMN pathways by enzyme name (computationally predicted pathway/genome database)

Steps:
1. H+ + H2O + 2'-deoxycytidine => 2'-deoxyuridine + ammonium (EC 3.5.4.5)
   enzyme: deoxycytidine deaminase, encoded by Thecc.09G091100
2. 2'-deoxyuridine + ATP => H+ + dUMP + ADP (EC 2.7.1.145, 2.7.1.21)
   no enzyme is linked to this step in the database
3. a 5,10-methylenetetrahydrofolate + dUMP => dTMP + a 7,8-dihydrofolate (EC 2.1.1.45)
   enzyme: thymidylate synthase, encoded by Thecc.08G032100, Thecc.02G081400
4. thymidine + ATP => H+ + dTMP + ADP (EC 2.7.1.145, 2.7.1.21)
   enzyme: thymidine kinase, encoded by Thecc.06G235900, Thecc.07G155500, Thecc.02G264500, Thecc.05G148200, Thecc.01G189400, Thecc.02G264100
5. 2'-deoxycytidine + a nucleoside triphosphate => dCMP + a nucleoside diphosphate + H+ (EC 2.7.1.74)
   enzyme: 2'-deoxycytidine kinase, encoded by Thecc.08G186500
   follows step 1
6. ATP + dCMP => ADP + dCDP (EC 2.7.4.25, 2.7.4.14, 2.7.4.13)
   enzyme: dCMP kinase, encoded by Thecc.10G001900, Thecc.10G086800
7. ATP + dCDP => ADP + dCTP (EC 2.7.4.6)
   no enzyme is linked to this step in the database
8. ATP + dTMP => ADP + dTDP (EC 2.7.4.12, 2.7.4.13, 2.7.4.9)
   enzyme: dTMP kinase, encoded by Thecc.04G308000, Thecc.04G123800
9. ATP + dTDP => ADP + dTTP (EC 2.7.4.6)
   no enzyme is linked to this step in the database

Genes (14): Thecc.09G091100, Thecc.08G032100, Thecc.02G081400, Thecc.06G235900, Thecc.07G155500, Thecc.02G264500, Thecc.05G148200, Thecc.01G189400, Thecc.02G264100, Thecc.08G186500, Thecc.10G001900, Thecc.10G086800, Thecc.04G308000, Thecc.04G123800

This is the pathway superpathway of pyrimidine deoxyribonucleoside salvage

Identifier: PWY-7200
Pathway class: Pyrimidine Nucleotide Salvage
Sub-pathways: pyrimidine deoxyribonucleosides salvage; pyrimidine deoxyribonucleotide phosphorylation
Evidence in the reference record: computational

Summary (from the reference record of this pathway):
General Background Deoxyribonucleotides are synthesised de novo at the diphosphate level through reduction of the 2’-hydroxyl group of the corresponding ribonucleotides (see pyrimidine deoxyribonucleotides de novo biosynthesis I). This reduction is mediated by the key enzyme ribonucleoside-diphosphate reductase. The de novo synthesis of ribonucleotides is very expensive, and organisms have adapted to salvage potential precursors from their environment. Since nucleotides can not be imported into the cell due to the negative charge of the phosphate groups, salvage is limited to free bases and nucleosides. Salvage is very important for many types of organisms and cells. It has been shown that in quiescent or terminally differentiated mammalian cells, resting in the G0 phase, ribonucleotide reductase is not produced due to a block during transcription and the cells rely on salvage for deoxyribonucleotides for DNA repair [PMID 3044582, 1696835]. Similarly, the salvage pathway is the sole provider of deoxyribonucleotides to be used in DNA repair or mitochondrial DNA replication in G1 cells. Studies with the plant Arabidopsis thaliana showed that uracil salvage is necessary for early development [PMID 19563437] and that uridine salvage plays a crucial role in photoassimilate allocation and partioning [PMID 21828290]. The deoxyribonucleosides enter through the cell membrane by facilitated diffusion via a low affinity, high capacity, non-concentrative nucleoside carrier protein with a wide specificity, possessed by almost all animal cells [PMID 3048401]. The next step in the salvage pathway is the phosphorylation of the nucleosides to monophosphates. Once phosphorylation occurs, the nucleotides are trapped intracellularly due to their negative charge. About This Pathway Deoxyribonucleoside kinases salvage deoxyribonucleosides by phosphorylating them at the 5' position. The key enzymes in the salvage of pyrimidine deoxyribonucleosides are thymidine kinase (EC 2.7.1.21), (which also phosphorylates deoxyuridine) and deoxycytidine kinase (EC 2.7.1.74). This salvage pathway is well characterized in bacteria [PMID 402352], mammals [PMID 7494863], and plants [PMID 22897443]. Mammalian cells contain both of these kinases. In humans deoxycytidine kinase is encoded by the DCK gene, while two isozymes, encoded by TK1 and TK2, catalyze thymidine kinase activity [PMID 6281270, 8380161]. Arabidopsis thaliana posseses two thymidine kinase genes (TK1a and TK1b), and a broad substrate range deoxynucleoside kinase encoded by a single DNK gene that can phosphorylate both 2'-deoxyuridine and 2'-deoxycytidine [PMID 22897443]. Most eubacteria also employ this salvage pathway. However, some organisms, including Escherichia coli and Salmonella enterica enterica serovar Typhi, lack the enzyme that phosphorylates deoxycytidine. The yeast Saccharomyces cerevisiae does not have any deoxyribonucleoside kinases, and thus does not possess this pathway. In addition to these two kinases, the pathway also shows how 2'-deoxycytidine can be salvaged for the synthesis of deoxythymidine nucleotides. This is enabled by deamination to 2'-deoxyuridine, followed by phosphorylation by thymidine kinase to form dUMP. The latter can be converted directly to dTMP by the action of thymidylate synthase (EC 2.1.1.45). Once formed, the monophosphates are phosphorylated further to form the triphosphates that are required for DNA synthesis. dTMP is phosphorylated to the diphosphate form by a specific dTMP kinase (EC 2.7.4.9), while dCMP is phosphorylated in eukaryotes by the bifunctional UMP/CMP kinase (EC 2.7.4.14) and in prokaryotes by a dedicated (d)CMP kinase (EC 2.7.4.25). Both diphosphates, dUDP and dCDP, are phosphorylated to the triphosphate forms by the broad-substrate range nucleoside-diphosphate kinase (EC 2.7.4.6).
